Glutamine biosynthesis in Ahniella affigens D13

Genome GCF_003015185.1 (Gammaproteobacteria); 6 of 6 orthologous groups present.

- GdhA, Glutamate dehydrogenase (COG0334; EC 1.4.1.2;EC 1.4.1.4): C7S18_RS11745 (WP_106891746.1, 367 aa)
- GlnA, Glutamine synthetase (COG0174; EC 6.3.1.2): C7S18_RS04300 (WP_106890391.1, 463 aa), C7S18_RS04310 (WP_106890393.1, 455 aa), C7S18_RS10005 (WP_106891428.1, 456 aa), C7S18_RS17050 (WP_106892701.1, 469 aa)
- GltB1, Glutamate synthase domain 1 (COG0067; EC 1.4.1.13): C7S18_RS11095 (WP_106891628.1, 1499 aa)
- GltB2, Glutamate synthase domain 2 (COG0069; EC 1.4.1.13): C7S18_RS02000 (WP_106889966.1, 544 aa), C7S18_RS11095 (WP_106891628.1, 1499 aa)
- GltB3, Glutamate synthase domain 3 (COG0070; EC 1.4.1.13): C7S18_RS11095 (WP_106891628.1, 1499 aa)
- GltD, NADPH-dependent glutamate synthase small chain (COG0493; EC 1.4.1.13): C7S18_RS01025 (WP_106889793.1, 608 aa), C7S18_RS03370 (WP_206207969.1, 485 aa), C7S18_RS07240 (WP_106890925.1, 677 aa), C7S18_RS11090 (WP_106891627.1, 497 aa), C7S18_RS14525 (WP_106894043.1, 692 aa)
